# Starch and sucrose metabolism - Pseudomonas fakonensis
KEGG pathway pfak00500
Organism: Pseudomonas fakonensis (Prokaryotes > Bacteria > other Gammaproteobacteria > Pseudomonas)
Projected from a reference pathway through KEGG orthologs, so not all of it need apply to this organism.
Class: Metabolism > Carbohydrate metabolism

Trehalose biosynthesis, D-glucose-1P => trehalose (module M00565, partly present)
1. D-Glucose 1-phosphate => ADP-glucose. Reaction R00948. No gene is listed for this step.
2. ADP-glucose => Amylose. ADP-glucose + Amylose <=> ADP + Amylose (R02421, EC 2.4.1.21). Catalysed by starch synthase: glgA (KSS94_09855).
3. Amylose <=> Starch (R02110, EC 2.4.1.18). Catalysed by 1,4-alpha-glucan branching enzyme: glgB (KSS94_09810).
4. Starch => Maltodextrin. Starch + n H2O <=> (n+1) Maltodextrin (R11261, EC 3.2.1.68). Catalysed by isoamylase: glgX (KSS94_09830).
5. Maltodextrin <=> 1-alpha-D-[(1->4)-alpha-D-Glucosyl](n-1)-alpha-D-glucopyranoside (R01824, EC 5.4.99.15). Catalysed by (1->4)-alpha-D-glucan 1-alpha-D-glucosylmutase: KSS94_09840.
6. 1-alpha-D-[(1->4)-alpha-D-Glucosyl](n-1)-alpha-D-glucopyranoside => alpha,alpha-Trehalose. 1-alpha-D-[(1->4)-alpha-D-Glucosyl](n-1)-alpha-D-glucopyranoside + H2O <=> alpha,alpha-Trehalose + Maltodextrin (R11256, EC 3.2.1.141). Catalysed by maltooligosyltrehalose trehalohydrolase: treZ (KSS94_09850).

Glycogen degradation, glycogen => glucose-6P (module M00855, partly present)
1. Starch => D-Glucose 1-phosphate. Starch + Orthophosphate <=> Amylose + D-Glucose 1-phosphate (R02111, EC 2.4.1.1). Catalysed by glycogen phosphorylase: KSS94_25070; 4-alpha-glucanotransferase: malQ (KSS94_09845).
2. D-Glucose 1-phosphate <=> D-Glucose 6-phosphate (R08639, EC 5.4.2.2). Catalysed by phosphoglucomutase: pgm (KSS94_12705); phosphomannomutase / phosphoglucomutase: KSS94_26515.

Further reactions
  D-Glucose 1-phosphate => UDP-glucose. UTP + D-Glucose 1-phosphate <=> Diphosphate + UDP-glucose (R00289, EC 2.7.7.9). Catalysed by UTP--glucose-1-phosphate uridylyltransferase: galU (KSS94_17370).
  D-Glucose 1-phosphate => CDP-glucose. CTP + D-Glucose 1-phosphate <=> Diphosphate + CDP-glucose (R00956, EC 2.7.7.33). Catalysed by glucose-1-phosphate cytidylyltransferase: rfbF (KSS94_19290).
  D-Glucose => D-Glucose 6-phosphate. ATP + D-Glucose <=> ADP + D-Glucose 6-phosphate (R00299, EC 2.7.1.2). Catalysed by glucokinase: KSS94_21675.
  D-Glucose 6-phosphate <=> D-Fructose 6-phosphate (R00771, EC 5.3.1.9). Catalysed by glucose-6-phosphate isomerase: pgi (KSS94_03835).
  alpha-Maltose 1-phosphate => Amylose. alpha-Maltose 1-phosphate + Amylose(n) <=> Orthophosphate + Amylose(n+2) (R09994, EC 2.4.99.16). Catalysed by starch synthase (maltosyl-transferring): KSS94_09800.
  Cellobiose => D-Glucose. Cellobiose + H2O <=> 2 D-Glucose (R00306, EC 3.2.1.21). Catalysed by beta-glucosidase: bglX (KSS94_05440).
  Cellodextrin => Cellobiose + D-Glucose. Cellodextrin + (n-2) H2O <=> (n-2) D-Glucose + Cellobiose (R02887, EC 3.2.1.21). Catalysed by beta-glucosidase: bglX.
  Starch <=> Dextrin + Maltose (R02112, EC 3.2.1.1). Catalysed by maltose alpha-D-glucosyltransferase / alpha-amylase: treS (KSS94_09805).
  Maltose <=> alpha,alpha-Trehalose (R01557, EC 5.4.99.16). Catalysed by maltose alpha-D-glucosyltransferase / alpha-amylase: treS.
  Maltose => D-Glucose + Amylose. Amylose + n D-Glucose <=> n Maltose (R05196, EC 2.4.1.25). Catalysed by 4-alpha-glucanotransferase: malQ.
  Maltodextrin => Maltose. Maltodextrin + H2O <=> Maltose (R11262, EC 3.2.1.1). Catalysed by maltose alpha-D-glucosyltransferase / alpha-amylase: treS.
  D-Fructose => D-Fructose 6-phosphate. ATP + D-Fructose <=> ADP + D-Fructose 6-phosphate (R00760, EC 2.7.1.4). Catalysed by fructokinase: KSS94_17130.
  beta-D-Glucoside => D-Glucose. beta-D-Glucoside + H2O <=> D-Glucose + ROH (R03527, EC 3.2.1.21). Catalysed by beta-glucosidase: bglX.
